Vitamin B2 metabolism in Acetobacterium wieringae DSM 1911
Subsystem of AGORA2 Acetobacterium wieringae DSM 1911, a genome-scale metabolic model of Acetobacterium wieringae DSM 1911, version 2.01. It holds 8 reactions and 9 genes.

reaction | equation | compartment | EC | gene rule | PMID
DB4PS: 3,4-Dihydroxy-2-butanone-4-phosphate synthase | D-ribulose 5-phosphate(2-) => 3,4-dihydroxy-2-butanone 4-phosphate + Formate + H+ | cytosol | 4.1.99.12 | ACWI_RS06485 and ACWI_RS06485 | -
RBFSa: riboflavin synthase | 4-(1-D-Ribitylamino)-5-aminouracil + 3,4-dihydroxy-2-butanone 4-phosphate => 6,7-Dimethyl-8-(1-D-ribityl)lumazine + 2 H2O + phosphate | cytosol | 2.5.1.9 | ACWI_RS06480 | -
RBFSb: riboflavin synthase | 2 6,7-Dimethyl-8-(1-D-ribityl)lumazine => 4-(1-D-Ribitylamino)-5-aminouracil + Riboflavin | cytosol | 2.5.1.9 | ACWI_RS06490 | -
RBFK: Riboflavin Kinase | ATP + Riboflavin => ADP + FMN + H+ | cytosol | 2.7.1.26 | ACWI_RS14685 and ACWI_RS14685 | -
FMNAT: FMN Adenylyltransferase | ATP + FMN + H+ => FAD + Diphosphate | cytosol | 2.7.7.2 | ACWI_RS14685 and ACWI_RS14685 | -
GTPCII: GTP cyclohydrolase II | GTP + 3 H2O => 2,5-Diamino-6-hydroxy-4-(5-phosphoribosylamino)-pyrimidine + Formate + 2 H+ + Diphosphate | cytosol | 3.5.4.25 | ACWI_RS06485 | -
GTPDPK: GTP diphosphokinase | ATP + GTP => AMP + Guanosine 3-diphosphate 5-triphosphate + H+ | cytosol | 2.7.6.5 | ACWI_RS09465 or (ACWI_RS07685 or ACWI_RS09690 or ACWI_RS13855) | -
NTD5_a: 5-Nucleotidase (dTMP) | H2O + NMN => phosphate + N-Ribosylnicotinamide | cytosol | 3.1.3.35, 3.1.3.5, 3.1.3.89 | ACWI_RS06190 | -

Genes: ACWI_RS06485, ACWI_RS14685, ACWI_RS09465, ACWI_RS07685, ACWI_RS09690, ACWI_RS13855, ACWI_RS06190, ACWI_RS06480, ACWI_RS06490